A KEGG organism pathway
Organism: Qipengyuania algicola (Prokaryotes > Bacteria > Alphaproteobacteria > Qipengyuania)
Derived from the reference map by orthology, which does not show that the pathway is active here.
Only part of this genome's gene assignments is listed here.

Interactions and regulation (reference wiring, genes placed by orthology):
- Key: -> activation, -| inhibition, => induced expression, =| repressed expression, --- binding, -+- dissociation, ..> indirect effect, -/- lost interaction, ... state change.
- Cobamide coenzyme -> scpA

Genes:
- scpA (ACFCW2_13710): methylmalonyl-CoA mutase [K01847; EC 5.4.99.2]

This pathway is Cobalamin transport and metabolism - Qipengyuania algicola.
KEGG pathway qid04980
Class: Organismal Systems > Digestive system
